Anthocyanin biosynthesis (delphinidin 3-O-glucoside)

Organism: Triticum spelta subsp. spelta
Source: Plant Reactome R-TSP-1119514; GO: anthocyanin-containing compound metabolic process (GO:0046283)

Inferred computationally, by protein orthology, from the curated rice pathway; names of forms and residue numbers follow that pathway's proteins.

Part of: Secondary metabolism

Steps:

1. leucodelphinidin+O2+alpha-ketoglutarate->delphinidin+H2O+CO2+succinate
leucodelphinidin + O2 + 2OG -> delphinidin + H2O + CO2 + SUCCA
Takes place in: cytosol
Catalyst: Homologues of anthocyanidin dioxygenase (LOC_Os01g27490), dioxygenase activity
Where:
  leucodelphinidin = flavan-3,3',4,4',5,5',7-heptol
  2OG = 2-oxoglutarate(2-)
  SUCCA = succinate(2-)
  Homologues of anthocyanidin dioxygenase (LOC_Os01g27490) = any of TraesTSP6A01G043200, TraesTSP2B01G665400, TraesTSP6D01G004000, TraesTSP6A01G002500, TraesTSP6B01G004700

Participating genes (5): TraesTSP2B01G665400, TraesTSP6A01G002500, TraesTSP6A01G043200, TraesTSP6B01G004700, TraesTSP6D01G004000